Hexose metabolism in Carassius gibelio

Class: Carbohydrate metabolism. Proteins placed by automatic annotation (unreviewed entries).

Member: hexokinase (EC 2.7.1.1); glucokinase (EC 2.7.1.2). Genes: A0A1Q1NI04
  D-glucose + ATP = D-glucose 6-phosphate + ADP + H(+) [RHEA:17825]
  a D-hexose + ATP = a D-hexose 6-phosphate + ADP + H(+) [RHEA:22740]
  D-fructose + ATP = D-fructose 6-phosphate + ADP + H(+) [RHEA:16125]
